Organism: Triticum turgidum
Source: MapMan bin assignment (PLAZA 5.0)

Oxidoreductase (2):
TRITD6Bv1G002390, TRITD6Av1G001350

Membrane-tethering (3):
TRITD3Av1G246220, TRITD3Bv1G238520, TRITD5Bv1G153100

Protein (3):
TRITD3Bv1G027360 TRITD3Av1G023320 TRITD3Bv1G027400

MapMan bin: Photosynthesis > photophosphorylation > linear electron flow > ferredoxin-NADP reductase (FNR) activity
Identifier: 1.1.5.2
Parent bin: Photosynthesis > photophosphorylation > linear electron flow
Child terms with annotated genes: Photosynthesis > photophosphorylation > linear electron flow > ferredoxin-NADP reductase (FNR) activity > ferredoxin-NADP oxidoreductase (2); Photosynthesis > photophosphorylation > linear electron flow > ferredoxin-NADP reductase (FNR) activity > FNR membrane-tethering (3); Photosynthesis > photophosphorylation > linear electron flow > ferredoxin-NADP reductase (FNR) activity > FNR-regulatory protein (LIR1) (3)
